Organism: Rattus norvegicus (translated from human by orthology)
Evidence: text mining, prediction, high-throughput screens or automatic expansion of pathway diagrams; not curated as such by hand

Text-mined or predicted regulation:
Transcription factors without a cited paper, each regulates transcription of [this gene product]: A0A8I5ZMQ8, E2f4, Ets1, Fos, Foxa1, Gata2, Gata3, Hnf4a, Mitf, Prdm14, Tfap2c, Tp53 [PAZAR, DoRothEA confidence D]; E2f6, Esr1, Max [ENCODE-proximal]; Egr1 [JASPAR, PAZAR, DoRothEA confidence C]

Target: Thnsl1
Identifier: E9PTK4